Organism: Cohnella abietis. Proteins placed by automatic annotation (unreviewed entries).

Sub-pathway: protein N(6)-(lipoyl)lysine from octanoyl-[acyl-carrier-protein]
Step 1 of 2: lipoyl(octanoyl) transferase (EC 2.3.1.181). Genes: lipB (KCTCHS21_25070, A0A3T1D4Y9)
  octanoyl-[ACP] + L-lysyl-[protein] = N(6)-octanoyl-L-lysyl-[protein] + holo-[ACP] + H(+) [RHEA:17665]

Pathway: protein lipoylation via endogenous pathway (protein modification) in Cohnella abietis.
